Organism: Panagrellus redivivus. Proteins placed by automatic annotation (unreviewed entries).

Sub-pathway: (S)-lactate from pyruvate
Step 1 of 1: L-lactate dehydrogenase (EC 1.1.1.27). Genes: A0A7E4UUZ0, A0A7E4ZRP5
  (S)-lactate + NAD(+) = pyruvate + NADH + H(+) [RHEA:23444]

Pathway: pyruvate fermentation to lactate (fermentation) in Panagrellus redivivus.
